A KEGG organism pathway
Organism: Leucobacter coleopterorum (Prokaryotes > Bacteria > Actinomycetota > Leucobacter)
The steps and any description are KEGG's general ones. This genome's genes are matched to them by orthology.
Only part of this genome's gene assignments is listed here.

Reactions
  Thiamin monophosphate => Thiamin diphosphate. ATP + Thiamin monophosphate <=> ADP + Thiamin diphosphate (R00617, EC 2.7.4.16). Catalysed by thiamine-monophosphate kinase: thiL (G7066_08290).
  D-Glyceraldehyde 3-phosphate + Pyruvate => 1-Deoxy-D-xylulose 5-phosphate. Pyruvate + D-Glyceraldehyde 3-phosphate <=> 1-Deoxy-D-xylulose 5-phosphate + CO2 (R05636, EC 2.2.1.7). Catalysed by 1-deoxy-D-xylulose-5-phosphate synthase: dxs (G7066_07315).

This pathway is Thiamine metabolism - Leucobacter coleopterorum.
KEGG pathway leb00730
Class: Metabolism > Metabolism of cofactors and vitamins
